Fatty acid biosynthesis in Wolfiporia cocos MD-104 SS10

Class: Lipid metabolism. Proteins placed by automatic annotation (unreviewed entries).

Member: very-long-chain (3R)-3-hydroxyacyl-CoA dehydratase (EC 4.2.1.134). Genes: WOLCODRAFT_140242 (A0A2H3J8P2)
  a very-long-chain (3R)-3-hydroxyacyl-CoA = a very-long-chain (2E)-enoyl-CoA + H2O [RHEA:45812]
